Organism: Bos taurus
EC: 1.14.14.19; 1.14.14.32

Reactions catalysed
21-Deoxycortisol + Water + Acceptor => 11b-Hydroxyprogesterone + Oxygen + Reduced acceptor
Progesterone + Oxygen + Reduced acceptor => 17-Hydroxyprogesterone + Water + Acceptor
Pregnenolone + Oxygen + Reduced acceptor => 17a-Hydroxypregnenolone + Water + Acceptor
20α-Hydroxycholesterol + Oxygen + NADPH + Hydrogen Ion => 17a,20a-Dihydroxycholesterol + Water + NADP
17-Hydroxyprogesterone => Androstenedione
17a-Hydroxypregnenolone => Dehydroepiandrosterone

Function
Conversion of pregnenolone and progesterone to their 17-alpha-hydroxylated products and subsequently to dehydroepiandrosterone (DHEA) and androstenedione. Catalyzes both the 17-alpha-hydroxylation and the 17,20-lyase reaction. Involved in sexual development during fetal life and at puberty.

Enzyme or complex: Steroid 17-alpha-hydroxylase/17,20 lyase (CYP17A1, UniProt Q2YDL3)